L-valine degradation in Mesorhizobium helmanticense

Class: Amino-acid degradation. Proteins placed by automatic annotation (unreviewed entries).

Member: 3-hydroxyisobutyrate dehydrogenase (EC 1.1.1.31). Genes: mmsB (C9427_16850, A0A2T4IU46)
  3-hydroxy-2-methylpropanoate + NAD(+) = 2-methyl-3-oxopropanoate + NADH + H(+) [RHEA:17681]
